A KEGG organism pathway
Organism: Streptomyces collinus (Prokaryotes > Bacteria > Actinomycetota > Streptomyces)
Derived from the reference map by orthology, which does not show that the pathway is active here.
Only part of this genome's gene assignments is listed here.

Interactions and regulation (reference wiring, genes placed by orthology):
* Key: -> activation, -| inhibition, => induced expression, =| repressed expression, --- binding, -+- dissociation, ..> indirect effect, -/- lost interaction, ... state change.
* Orthophosphate is linked to B446_17720 [senX3] (relation type not given)
* Potassium cation -> B446_27470 [kdpD]
* Oxygen is linked to B446_25220 [prrB] (relation type not given)

Genes:
* B446_15390: malate oxidoreductase [K00027; EC 1.1.1.38]
* B446_24785: malate oxidoreductase [K00027; EC 1.1.1.38]
* B446_18880: cytochrome oxidase subunit I [K00425; EC 7.1.1.7]
* B446_21215: cytochrome bd-I oxidase subunit I [K00425; EC 7.1.1.7]
* B446_31560: cytochrome d ubiquinol oxidase subunit I [K00425; EC 7.1.1.7]
* B446_18875: cytochrome d ubiquinol oxidase subunit II [K00426; EC 7.1.1.7]
* B446_21220: cytochrome bd-I oxidase subunit II [K00426; EC 7.1.1.7]
* B446_31565: cytochrome d ubiquinol oxidase subunit II [K00426; EC 7.1.1.7]
* B446_04705: acetyl-CoA acetyltransferase [K00626; EC 2.3.1.9]
* B446_10585: acetyl-CoA acetyltransferase [K00626; EC 2.3.1.9]
* B446_12245: acetyl-CoA acetyltransferase [K00626; EC 2.3.1.9]
* B446_16010: acetyl-CoA acetyltransferase [K00626; EC 2.3.1.9]
* B446_25310: acyltransferase [K00626; EC 2.3.1.9]
* B446_30705: acetyl-CoA acetyltransferase [K00626; EC 2.3.1.9]
* B446_26275: PII uridylyl-transferase [K00990; EC 2.7.7.59]
* B446_06640: alkaline phosphatase [K01113; EC 3.1.3.1]
* B446_10845: alkaline phosphatase [K01113; EC 3.1.3.1]
* B446_30100: endo-1,4-beta-glucanase [K01179; EC 3.2.1.4]
* B446_05130: glutaminase [K01425; EC 3.5.1.2]
* B446_10660: citrate lyase subunit beta [K01644; EC 4.1.3.34]
* B446_29760: citrate lyase subunit beta [K01644; EC 4.1.3.34]
* B446_08345: glutamine synthetase [K01915; EC 6.3.1.2]
* B446_11515: glutamine synthetase [K01915; EC 6.3.1.2]
* B446_11600: glutamate--ammonia ligase [K01915; EC 6.3.1.2]
* B446_11780: glutamine synthetase [K01915; EC 6.3.1.2]
* B446_31015: glutamine synthetase [K01915; EC 6.3.1.2]
* B446_10020: cytochrome c oxidase subunit XV assembly protein [K02259; EC 1.17.99.9]
* B446_20460: hypothetical protein [K02283; EC 7.4.2.8]
* B446_23455: secretory protein [K02283; EC 7.4.2.8]
* dnaA (B446_19165): chromosomal replication initiator protein [K02313]
* B446_23480: hypothetical protein [K02651]
* B446_02890: response regulator receiver protein [K03413]
* B446_03625: hydrogen:quinone oxidoreductase [K06281; EC 1.12.99.6]
* B446_03620: NADH ubiquinone oxidoreductase [K06282; EC 1.12.99.6]
* B446_29170: hydroxyisourate hydrolase [K07127; EC 3.5.2.17]
* B446_27470: two-component system sensor kinase [K07646; EC 2.7.13.3]
* B446_18035: two-component system sensor kinase [K07653; EC 2.7.13.3]
* B446_21170: two-component system sensor kinase [K07653; EC 2.7.13.3]
* B446_15645: two-component system histidine kinase [K07654; EC 2.7.13.3]
* B446_23015: two-component system sensor kinase [K07654; EC 2.7.13.3]
* B446_25220: putative two-component system sensor kinase [K07655; EC 2.7.13.3]
* B446_17720: two-component system sensor kinase [K07768; EC 2.7.13.3]
* B446_12080: two-component sensor kinase [K07778; EC 2.7.13.3]
* B446_18400: two-component system sensor kinase [K07778; EC 2.7.13.3]
* B446_24115: two-component system sensor kinase [K07778; EC 2.7.13.3]
* B446_30105: cellulose 1,4-beta-cellobiosidase [K19668; EC 3.2.1.91]
* B446_18950: low molecular weight protein-tyrosine-phosphatase [K25307; EC 3.1.3.48]
* B446_25140: protein-tyrosine phosphatase [K25307; EC 3.1.3.48]

This pathway is Two-component system - Streptomyces collinus.
KEGG pathway sci02020
Class: Environmental Information Processing > Signal transduction
